Tetrahydrofolate biosynthesis in Glonium stellatum

Class: Cofactor biosynthesis. Proteins placed by automatic annotation (unreviewed entries).

Sub-pathway: 4-aminobenzoate from chorismate
Step 1 of 2: aminodeoxychorismate synthase (EC 2.6.1.85). Genes: AOQ84DRAFT_344790 (A0A8E2EV15), AOQ84DRAFT_342219 (A0A8E2EYH5)
  chorismate + L-glutamine = 4-amino-4-deoxychorismate + L-glutamate [RHEA:11672]

Sub-pathway: 7,8-dihydrofolate from 2-amino-4-hydroxy-6-hydroxymethyl-7,8-dihydropteridine diphosphate and 4-aminobenzoate
Step 1 of 2: dihydropteroate synthase (EC 2.5.1.15); 2-amino-4-hydroxy-6-hydroxymethyldihydropteridine diphosphokinase (EC 2.7.6.3); dihydroneopterin aldolase (EC 4.1.2.25). Genes: AOQ84DRAFT_298176 (A0A8E2EVV0)
  (7,8-dihydropterin-6-yl)methyl diphosphate + 4-aminobenzoate = 7,8-dihydropteroate + diphosphate [RHEA:19949]
  6-hydroxymethyl-7,8-dihydropterin + ATP = (7,8-dihydropterin-6-yl)methyl diphosphate + AMP + H(+) [RHEA:11412]
  7,8-dihydroneopterin = 6-hydroxymethyl-7,8-dihydropterin + glycolaldehyde [RHEA:10540]
